# Protein homeostasis > protein quality control > smallHsp holdase chaperone activities

Organism: Acer truncatum
Source: MapMan bin assignment (PLAZA 5.0)

Protein homeostasis > protein quality control > smallHsp holdase chaperone activities > class-C-I protein (9):
- Atru.chr12.277
- Atru.chr12.278
- Atru.chr2.2287
- Atru.chr2.2288
- Atru.chr2.2294
- Atru.chr3.3865
- Atru.chr3.3866
- Atru.chr3.3869
- Atru.chr3.3870

Protein homeostasis > protein quality control > smallHsp holdase chaperone activities > class-PX protein (1):
Atru.chr1.1997

Protein homeostasis > protein quality control > smallHsp holdase chaperone activities > class-P protein (1):
- Atru.chr12.2398

Protein homeostasis > protein quality control > smallHsp holdase chaperone activities > class-ER protein (3):
Atru.chr3.3999 Atru.chr3.4003 Atru.chr6.196

Protein homeostasis > protein quality control > smallHsp holdase chaperone activities > class-C-II protein (3):
Atru.chr7.1903, Atru.chr7.1902, Atru.chr7.1909

Protein homeostasis > protein quality control > smallHsp holdase chaperone activities > class-C-V protein (1):
Atru.chr10.2200

Protein homeostasis > protein quality control > smallHsp holdase chaperone activities > class-C-VI protein (6):
- Atru.chr2.3169
- Atru.chr2.3172
- Atru.chr2.3179
- Atru.chr2.3180
- Atru.chr2.3188
- Atru.chr2.3190

Protein homeostasis > protein quality control > smallHsp holdase chaperone activities > class-M-I protein (3):
- Atru.chr1.726
- Atru.chr1.727
- Atru.chr9.1326

Protein homeostasis > protein quality control > smallHsp holdase chaperone activities > class-M-II protein (2):
Atru.chr1.2987, Atru.chr1.2988

Identifier: 19.1.8
Parent bin: Protein homeostasis > protein quality control
Child terms with annotated genes: Protein homeostasis > protein quality control > smallHsp holdase chaperone activities > class-C-I protein (9); Protein homeostasis > protein quality control > smallHsp holdase chaperone activities > class-PX protein (1); Protein homeostasis > protein quality control > smallHsp holdase chaperone activities > class-P protein (1); Protein homeostasis > protein quality control > smallHsp holdase chaperone activities > class-ER protein (3); Protein homeostasis > protein quality control > smallHsp holdase chaperone activities > class-C-II protein (3); Protein homeostasis > protein quality control > smallHsp holdase chaperone activities > class-C-V protein (1); Protein homeostasis > protein quality control > smallHsp holdase chaperone activities > class-C-VI protein (6); Protein homeostasis > protein quality control > smallHsp holdase chaperone activities > class-M-I protein (3); Protein homeostasis > protein quality control > smallHsp holdase chaperone activities > class-M-II protein (2)
